One subsystem of Path2Models BMID000000141783, a genome-scale metabolic model of Vibrio sp. (strain Ex25): 25 reactions and 15 genes.
The model assigns no subsystems; reactions are grouped by the KEGG pathway of their KEGG reaction, so a group may be only a fragment of its pathway. Arrows are two-way because the pipeline did not curate directions.

1. butanoyl-CoA:acetyl-CoA C-butanoyltransferase, EC 2.3.1.155, 2.3.1.16, 2.3.1.9
   CoA + 3-oxohexanoyl-CoA <=> acetyl-CoA(4-) + butanoyl-CoA  (intracellular)
   Genes: VEA_RS16910 [VEA_000375] or VEA_RS17605 [VEA_000519] or VEA_RS22675 [VEA_001545] or fadA [VEA_001989] or fadI [VEA_002856]

2. Hexanoyl-CoA:acetyl-CoA C-acyltransferase, EC 2.3.1.155, 2.3.1.16, 2.3.1.9
   CoA + 3-oxooctanoyl-CoA <=> acetyl-CoA(4-) + hexanoyl-CoA  (intracellular)
   Genes: fadA [VEA_001989] or fadI [VEA_002856]

3. Octanoyl-CoA:acetyl-CoA C-acyltransferase, EC 2.3.1.155, 2.3.1.16, 2.3.1.9
   CoA + 3-oxodecanoyl-CoA <=> acetyl-CoA(4-) + octanoyl-CoA(4-)  (intracellular)
   Genes: fadA [VEA_001989] or fadI [VEA_002856]

4. Decanoyl-CoA:acetyl-CoA C-acyltransferase, EC 2.3.1.155, 2.3.1.16, 2.3.1.9
   CoA + 3-oxolauroyl-CoA <=> acetyl-CoA(4-) + decanoyl-CoA  (intracellular)
   Genes: fadA [VEA_001989] or fadI [VEA_002856]

5. Lauroyl-CoA:acetyl-CoA C-acyltransferase, EC 2.3.1.155, 2.3.1.16, 2.3.1.9
   CoA + 3-oxotetradecanoyl-CoA <=> acetyl-CoA(4-) + lauroyl-CoA(4-)  (intracellular)
   Genes: fadA [VEA_001989] or fadI [VEA_002856]

6. myristoyl-CoA:acetylCoA C-myristoyltransferase, EC 2.3.1.155, 2.3.1.16, 2.3.1.9
   CoA + 3-oxopalmitoyl-CoA(4-) <=> acetyl-CoA(4-) + myristoyl-CoA(4-)  (intracellular)
   Genes: fadA [VEA_001989] or fadI [VEA_002856]

7. trans-Tetradec-2-enoyl-CoA reductase, EC 1.3.1.38, 1.3.1.8
   H(+) + NADPH + trans-tetradec-2-enoyl-CoA <=> myristoyl-CoA(4-) + NADP(+)  (intracellular)
   Genes: fadE [VEA_002777]

8. hexadecanoyl-CoA:NADP+ trans-2-oxidoreductase, EC 1.3.1.38, 1.3.1.8
   H(+) + (E)-hexadec-2-enoyl-CoA + NADPH <=> NADP(+) + palmitoyl-CoA  (intracellular)
   Genes: fadE [VEA_002777]

9. trans-Dodec-2-enoyl-CoA reductase, EC 1.3.1.38, 1.3.1.8
   H(+) + NADPH + trans-dodec-2-enoyl-CoA(4-) <=> lauroyl-CoA(4-) + NADP(+)  (intracellular)
   Genes: fadE [VEA_002777]

10. trans-Dec-2-enoyl-CoA reductase, EC 1.3.1.38, 1.3.1.8
   H(+) + trans-dec-2-enoyl-CoA + NADPH <=> decanoyl-CoA + NADP(+)  (intracellular)
   Genes: fadE [VEA_002777]

11. trans-Oct-2-enoyl-CoA reductase, EC 1.3.1.38, 1.3.1.8
   H(+) + NADPH + trans-oct-2-enoyl-CoA <=> octanoyl-CoA(4-) + NADP(+)  (intracellular)
   Genes: fadE [VEA_002777]

12. trans-Hex-2-enoyl-CoA reductase, EC 1.3.1.38, 1.3.1.8
   H(+) + NADPH + trans-hex-2-enoyl-CoA <=> NADP(+) + hexanoyl-CoA  (intracellular)
   Genes: fadE [VEA_002777]

13. Palmitoyl-CoA hydrolase, EC 3.1.2.2, 3.1.2.22
   H2O + palmitoyl-CoA <=> H(+) + palmitate + CoA  (intracellular)
   Genes: yciA [VEA_003074] or tesB [VEA_004014] or tesA [VEA_000168] or VEA_RS17045 [VEA_000403] or VEA_RS00205 [VEA_001650] or VEA_RS07710 [VEA_003081] or fadD [VEA_004090]

14. (S)-hydroxyhexanoyl-CoA:NAD+ oxidoreductase, EC 1.1.1.211, 1.1.1.35
   H(+) + NADH(2-) + 3-oxohexanoyl-CoA <=> (S)-3-hydroxyhexanoyl-CoA + NAD(+)  (intracellular)
   Genes: fadB [VEA_001988] or fadJ [VEA_002857]

15. (S)-Hydroxyhexanoyl-CoA hydro-lyase, EC 4.2.1.-, 4.2.1.17, 4.2.1.74
   H2O + trans-hex-2-enoyl-CoA <=> (S)-3-hydroxyhexanoyl-CoA  (intracellular)
   Genes: fadB [VEA_001988] or fadJ [VEA_002857]

16. (S)-hydroxyoctanoyl-CoA:NAD+ oxidoreductase, EC 1.1.1.211, 1.1.1.35
   H(+) + NADH(2-) + 3-oxooctanoyl-CoA <=> (S)-3-hydroxyoctanoyl-CoA + NAD(+)  (intracellular)
   Genes: fadB [VEA_001988] or fadJ [VEA_002857]

17. (S)-Hydroxyoctanoyl-CoA hydro-lyase, EC 4.2.1.17, 4.2.1.74
   H2O + trans-oct-2-enoyl-CoA <=> (S)-3-hydroxyoctanoyl-CoA  (intracellular)
   Genes: fadB [VEA_001988] or fadJ [VEA_002857]

18. (S)-hydroxydecanoyl-CoA:NAD+ oxidoreductase, EC 1.1.1.211, 1.1.1.35
   H(+) + NADH(2-) + 3-oxodecanoyl-CoA <=> (S)-3-hydroxydecanoyl-CoA + NAD(+)  (intracellular)
   Genes: fadB [VEA_001988] or fadJ [VEA_002857]

19. (S)-Hydroxydecanoyl-CoA hydro-lyase, EC 4.2.1.17, 4.2.1.74
   H2O + trans-dec-2-enoyl-CoA <=> (S)-3-hydroxydecanoyl-CoA  (intracellular)
   Genes: fadB [VEA_001988] or fadJ [VEA_002857]

20. (S)-3-hydroxydodecanoyl-CoA:NAD+ oxidoreductase, EC 1.1.1.211, 1.1.1.35
   H(+) + NADH(2-) + 3-oxolauroyl-CoA <=> (S)-3-hydroxylauroyl-CoA + NAD(+)  (intracellular)
   Genes: fadB [VEA_001988] or fadJ [VEA_002857]

21. (S)-3-Hydroxydodecanoyl-CoA hydro-lyase, EC 4.2.1.17, 4.2.1.74
   H2O + trans-dodec-2-enoyl-CoA(4-) <=> (S)-3-hydroxylauroyl-CoA  (intracellular)
   Genes: fadB [VEA_001988] or fadJ [VEA_002857]

22. (S)-3-Hydroxytetradecanoyl-CoA:NAD+ oxidoreductase, EC 1.1.1.211, 1.1.1.35
   H(+) + NADH(2-) + 3-oxotetradecanoyl-CoA <=> (S)-3-hydroxytetradecanoyl-CoA + NAD(+)  (intracellular)
   Genes: fadB [VEA_001988] or fadJ [VEA_002857]

23. (S)-3-Hydroxytetradecanoyl-CoA hydro-lyase, EC 4.2.1.17, 4.2.1.74
   H2O + trans-tetradec-2-enoyl-CoA <=> (S)-3-hydroxytetradecanoyl-CoA  (intracellular)
   Genes: fadB [VEA_001988] or fadJ [VEA_002857]

24. (S)-3-Hydroxyhexadecanoyl-CoA:NAD+ oxidoreductase, EC 1.1.1.211, 1.1.1.35
   H(+) + NADH(2-) + 3-oxopalmitoyl-CoA(4-) <=> NAD(+) + (S)-3-hydroxypalmitoyl-CoA  (intracellular)
   Genes: fadB [VEA_001988] or fadJ [VEA_002857]

25. (S)-3-Hydroxyhexadecanoyl-CoA hydro-lyase, EC 4.2.1.17, 4.2.1.74
   H2O + (E)-hexadec-2-enoyl-CoA <=> (S)-3-hydroxypalmitoyl-CoA  (intracellular)
   Genes: fadB [VEA_001988] or fadJ [VEA_002857]

Genes: VEA_RS16910, VEA_RS17605, VEA_RS22675, fadA, fadI, fadB, fadJ, yciA, tesB, tesA, VEA_RS17045, VEA_RS00205, VEA_RS07710, fadD, fadE

Subsystem: Fatty acid elongation